Predicted complex ALG11-TMEM213
Organism: Homo sapiens
Complex Portal accession: CPX-25491

Components:
TMEM213 (Transmembrane protein 213, UniProt A2RRL7)
ALG11 (GDP-Man:Man(3)GlcNAc(2)-PP-Dol alpha-1,2-mannosyltransferase, UniProt Q2TAA5)

hu.MAP: huMAP3_02521.1
Evidence: machine learning method evidence used in automatic assertion (ECO:0008004)